Cysteine biosynthesis in Ideonella dechloratans CCUG 30977

Genome GCF_021049305.1 (Betaproteobacteria); 7 of 8 orthologous groups present.

- CysN, Sulfate adenylyltransferase large subunit (COG2895; EC 2.7.7.4): LRM40_RS02220 (WP_151123789.1, 634 aa)
  sulfate + ATP + H(+) = adenosine 5'-phosphosulfate + diphosphate
- CysC, Adenylylsulfate kinase (COG0529; EC 2.7.1.25): LRM40_RS02220 (WP_151123789.1, 634 aa)
  adenosine 5'-phosphosulfate + ATP = 3'-phosphoadenylyl sulfate + ADP + H(+)
- CysH, Phosphoadenylyl sulfate (PAPS) reductase (COG0175; EC 1.8.4.8): LRM40_RS02225 (WP_231067810.1, 299 aa), LRM40_RS09140 (WP_151125200.1, 264 aa)
  [thioredoxin]-disulfide + sulfite + adenosine 3',5'-bisphosphate + 2 H(+) = [thioredoxin]-dithiol + 3'-phosphoadenylyl sulfate
- CysJ, Sulfite reductase alpha subunit (flavoprotein) (COG0369; EC 1.8.1.2): LRM40_RS02850 (WP_151125153.1, 493 aa)
  hydrogen sulfide + 3 NADP(+) + 3 H2O = sulfite + 3 NADPH + 4 H(+)
- CysI, Sulfite reductase beta subunit (hemoprotein) (COG0155; EC 1.8.1.2): LRM40_RS09150 (WP_151125198.1, 574 aa)
  hydrogen sulfide + 3 NADP(+) + 3 H2O = sulfite + 3 NADPH + 4 H(+)
- CysE, Serine acetyltransferase (COG1045; EC 2.3.1.30): LRM40_RS11570 (WP_022983017.1, 259 aa)
  L-serine + acetyl-CoA = O-acetyl-L-serine + CoA
- CysK, Cysteine synthase (COG0031; EC 2.5.1.47): LRM40_RS04605 (WP_151122195.1, 307 aa), LRM40_RS07665 (WP_151122274.1, 301 aa)
  O-acetyl-L-serine + hydrogen sulfide = L-cysteine + acetate
Not found in this genome: MET3 (COG2046)
